Lipoprotein biosynthesis (N-acyl transfer) in Lysobacter enzymogenes

Class: Protein modification. Proteins placed by automatic annotation (unreviewed entries).

Member: apolipoprotein N-acyltransferase (EC 2.3.1.269). Genes: lnt (GLE_3228, A0A0S2DJ72)
  N-terminal S-1,2-diacyl-sn-glyceryl-L-cysteinyl-[lipoprotein] + a glycerophospholipid = N-acyl-S-1,2-diacyl-sn-glyceryl-L-cysteinyl-[lipoprotein] + a 2-acyl-sn-glycero-3-phospholipid + H(+) [RHEA:48228]
